Ribosome biogenesis in eukaryotes - Rhodoferax mekongensis
KEGG pathway rmk03008
Organism: Rhodoferax mekongensis (Prokaryotes > Bacteria > Betaproteobacteria > Rhodoferax)
The steps and any description are KEGG's general ones. This genome's genes are matched to them by orthology.
Class: Genetic Information Processing > Translation

[Genes]
  rnc (RAN89_08895): (GenBank) ribonuclease III [K03685; EC 3.1.26.3]
  orn (RAN89_09180): (GenBank) oligoribonuclease [K13288; EC 3.1.-.-]
